One subsystem of 9838 (GEMsforTrophicLevels), a genome-scale metabolic model of Camelus dromedarius: 10 reactions and 3 genes.

1. 3- (4-Hydroxyphenyl-)Lactate Formation, EC 1.1.1.222, 1.1.1.237
   4-hydroxyphenylpyruvate + H+ + NADH -> NAD+ + 4-hydroxyphenyllactate  (mitochondria)
   Evidence: PMID 11583838, 12232327

2. 4-Hydroxycinnamate Formation, EC 4.2.1.-
   4-hydroxyphenyllactate -> H2O + 4-coumarate  (mitochondria)
   Evidence: PMID 11583838, 12232327

3. P-Coumaroyl Coenzyme A Formation, EC 6.2.1.12
   ATP + CoA + 4-coumarate -> AMP + PPi + 4-coumaroyl-CoA  (mitochondria)
   Evidence: PMID 11583838, 12232327

4. 4-Hydroxybenzoyl Coenzyme A Formation
   CoA + H2O + NAD+ + 4-coumaroyl-CoA -> acetyl-CoA + H+ + NADH + 4-hydroxybenzoyl-CoA  (mitochondria)
   Evidence: PMID 11583838, 12232327

5. 4-Hydroxybenzoate Formation, EC 3.1.2.23
   H2O + 4-hydroxybenzoyl-CoA -> 4-hydroxybenzoate + CoA + H+  (mitochondria)
   Evidence: PMID 11583838, 12232327

6. Hydroxylation of 3-Decaprenyl-4-Hydroxybenzoate (NADH)
   3-decaprenyl-4-hydroxybenzoate + H+ + NADH + O2 -> 3,4-dihydroxy-5-all-trans-decaprenylbenzoate + H2O + NAD+  (mitochondria)
   Evidence: PMID 11051212

7. Ubiquinone Biosynthesis Monooxgenase Coq6
   2-methoxy-6-(all-trans-decaprenyl)phenol + O2 -> H2O + 2-Decaprenyl-6-Methoxy-1,4-Benzoquinone  (mitochondria)
   Genes: COQ6
   Evidence: PMID 11051212, 1965190, 7380842

8. Ubiquinone Biosynthesis Methyltransferase Coq5
   SAM + 2-Decaprenyl-6-Methoxy-1,4-Benzoquinone -> H+ + SAH + 2-Decaprenyl-6-Methoxy-3-Methyl-1,4-Benzoquinone  (mitochondria)
   Evidence: PMID 10777520, 1965190, 7380842

9. Ubiquinone Biosynthesis Coq7, EC 3.1.1.1
   H+ + NADPH + O2 + 2-Decaprenyl-6-Methoxy-3-Methyl-1,4-Benzoquinone -> H2O + NADP+ + 2-Decaprenyl-5-Hydroxy-6-Methoxy-3-Methyl-1,4-Benzoquinone  (mitochondria)
   Genes: COQ7
   Evidence: PMID 11051212, 1965190, 7380842

10. Methyltransferase Coq3
   SAM + 2-Decaprenyl-5-Hydroxy-6-Methoxy-3-Methyl-1,4-Benzoquinone -> H+ + SAH + ubiquinone  (mitochondria)
   Genes: COQ3
   Evidence: PMID 10777520, 11051212, 1965190, 7380842

Subsystem: Ubiquinone synthesis